EMBL GEMs Novosphingobium subterraneum DSM 12447: Lysine metabolism
Organism: Novosphingobium subterraneum DSM 12447
6 reactions and 4 genes.
The model file names no subsystems; reactions are grouped by the subsystem or pathway that their identifiers have in BiGG, VMH, KEGG or MetaCyc, so a group may be only a fragment of its pathway.

reaction | equation | compartment | EC | gene rule | PMID
Lysine oxygenase | L-Lysine + O2 → CO2 + H+ + H2O + 5-Aminopentanamide | cytosol | 1.13.12.2 | - | -
APENTAMAH | H2O + 5-Aminopentanamide → 5-Aminopentanoate + Ammonia | cytosol | 3.5.1.30 | - | -
5-aminopentanoate:2-oxoglutarate aminotransferase | 2-Oxoglutarate + 5-Aminopentanoate ⇌ L-Glutamate + 5-Oxopentanoate | cytosol | 2.6.1.48 | - | -
Glutarate-semialdehyde:NAD+ oxidoreductase | H2O + NAD+ + 5-Oxopentanoate → 2 H+ + NADH + Glutarate | cytosol | 1.2.1.20 | WP_039332478.1 or WP_039335954.1 | -
Glutaryl-CoA synthetase | ATP + CoA + Glutarate → ADP + Phosphate + Glutaryl-CoA | cytosol | 6.2.1.6 | WP_039337384.1 | -
Glutaryl-CoA dehydrogenase (citosol) | FAD + H+ + Glutaryl-CoA → Crotonoyl-CoA + CO2 + FADH2 | cytosol | 1.3.99.7 | WP_039338539.1 | -

Genes: WP_039337384.1, WP_039338539.1, WP_039332478.1, WP_039335954.1